Tyrosine metabolism in Bacteroides propionicigenes
Subsystem of 2834112.3 (emmamglass/ProbioticsAndWomensHealth), a genome-scale metabolic model of Bacteroides propionicigenes. It holds 6 reactions and 4 genes.
The model file names no subsystems; reactions are grouped by the subsystem or pathway that their identifiers have in BiGG, VMH, KEGG or MetaCyc, so a group may be only a fragment of its pathway.
Gene identifiers with a prefix, such as pje:CRM71_13070, appear to be sequence matches in KEGG and can belong to other species.

- L-Dopa + O2 => 4-(L-Alanin-3-yl)-2-hydroxy-cis,cis-muconate 6-semialdehyde + H+ in the cytosol. 3,4-Dihydroxy-L-Phenylalanine:Oxygen 4,5-Oxidoreductase (Recyclizing) (EC 1.13.11.-, 1.13.11.29), encoded by pje:CRM71_13070.
- 3-Fumarylpyruvate + H2O => Pyruvate + H+ + Fumarate in the cytosol. 3-Fumarylpyruvate Fumarylhydrolase (EC 3.7.1.-, 3.7.1.20, 3.7.1.5), encoded by bhf:C3V43_14370.
- 3,4-Dihydroxymandelaldehyde + NADH + H+ <=> 3,4-Dihydroxyphenylethyleneglycol + NAD in the cytosol. 3,4-Dihydroxyphenylglycolaldehyde Reductase (EC 1.1.1.1), encoded by bfr:BF1290.
- 3-Hydroxyphenylacetate + NADH + O2 + H+ => Homoprotocatechuate + H2O + NAD in the cytosol. 3-Hydroxyphenylacetate,NADH:oxygen oxidoreductase (3-hydroxylating) (EC 1.14.13.3, 1.14.14.9), encoded by psil:PMA3_18105.
- 2 p-hydroxyphenylpyruvate + O2 => 2 4-Hydroxyphenylacetate + 2 CO2 in the cytosol. 4-Hydroxyphenylpyruvate:oxygen oxidoreductase (decarboxylating) (EC 1.2.3.13), no gene assigned.
- 4-Hydroxyphenylacetate + NADH + O2 + H+ => Homoprotocatechuate + H2O + NAD in the cytosol. 4-hydroxyphenylacetate,NADH:oxygen oxidoreductase (3-hydroxylating) (EC 1.14.13.3, 1.14.14.9), encoded by psil:PMA3_18105.